Organism: Rhodoferax ferrireducens T118 DSM 15236, genome GCF_000013605.1 (Betaproteobacteria); 9 of 10 orthologous groups of one pathway present.

- AcoB, Pyruvate/2-oxoglutarate/acetoin dehydrogenase complex, dehydrogenase (E1) component, beta subunit (COG0022; EC 1.2.4.1): RFER_RS01925 (WP_011462713.1, 329 aa), RFER_RS12650 (WP_041792196.1, 323 aa), RFER_RS17995 (WP_011465820.1, 345 aa), RFER_RS20110 (WP_011466226.1, 346 aa)
- AceF, Pyruvate/2-oxoglutarate dehydrogenase complex, dihydrolipoamide acyltransferase (E2) component (COG0508; EC 2.3.1.12): RFER_RS01920 (WP_011462712.1, 417 aa), RFER_RS11185 (WP_011464505.1, 562 aa), RFER_RS11190 (WP_011464506.1, 619 aa), RFER_RS11710 (WP_011464606.1, 420 aa), RFER_RS17990 (WP_011465819.1, 432 aa), RFER_RS20115 (WP_011466227.1, 83 aa)
- PorA, Pyruvate:ferredoxin oxidoreductase or related 2-oxoacid:ferredoxin oxidoreductase, alpha subunit (COG0674; EC 1.2.7.1): RFER_RS11050 (WP_011464478.1, 417 aa), RFER_RS14155 (WP_011465077.1, 614 aa), RFER_RS16245 (WP_011465481.1, 1663 aa)
- PorB, Pyruvate:ferredoxin oxidoreductase or related 2-oxoacid:ferredoxin oxidoreductase, beta subunit (COG1013; EC 1.2.7.1): RFER_RS11045 (WP_011464477.1, 330 aa), RFER_RS14150 (WP_011465076.1, 351 aa), RFER_RS16245 (WP_011465481.1, 1663 aa)
- PorG, Pyruvate:ferredoxin oxidoreductase or related 2-oxoacid:ferredoxin oxidoreductase, gamma subunit (COG1014; EC 1.2.7.1): RFER_RS11055 (WP_011464479.1, 195 aa), RFER_RS14155 (WP_011465077.1, 614 aa), RFER_RS16245 (WP_011465481.1, 1663 aa), RFER_RS19645 (WP_011466130.1, 1218 aa)
- AcoA, TPP-dependent pyruvate or acetoin dehydrogenase subunit alpha (COG1071; EC 1.2.4.1): RFER_RS01930 (WP_041790026.1, 337 aa), RFER_RS12655 (WP_011464790.1, 407 aa), RFER_RS18000 (WP_011465821.1, 411 aa), RFER_RS20105 (WP_041792958.1, 335 aa)
- PorD, Pyruvate:ferredoxin oxidoreductase or related 2-oxoacid:ferredoxin oxidoreductase, delta subunit (COG1144; EC 1.2.7.1): RFER_RS11040 (WP_011464476.1, 541 aa)
- AceE, Pyruvate dehydrogenase complex, dehydrogenase (E1) component (COG2609; EC 1.2.4.1): RFER_RS11180 (WP_011464504.1, 903 aa), RFER_RS18505 (WP_011465915.1, 875 aa)
- PDC1, TPP-dependent 2-oxoacid decarboxylase, includes indolepyruvate decarboxylase (COG3961; EC 4.1.1.1): RFER_RS02575 (WP_011462843.1, 540 aa)
Not found in this genome: PflD (COG1882)

Pathway or system: Pyruvate oxidation.
